Organism: Neotamlana nanhaiensis. Proteins placed by automatic annotation (unreviewed entries).

Sub-pathway: XMP from IMP
Step 1 of 1: IMP dehydrogenase (EC 1.1.1.205). Genes: guaB (PK35_14625, A0A0D7VX39)
  IMP + NAD(+) + H2O = XMP + NADH + H(+) [RHEA:11708]

Pathway: XMP biosynthesis via de novo pathway (purine metabolism) in Neotamlana nanhaiensis.
